Lipoprotein biosynthesis (signal peptide cleavage) in Amantichitinum ursilacus

Class: Protein modification. Proteins placed by automatic annotation (unreviewed entries).

Other members. Genes: lspA (WG78_00510, A0A0N1JTF7)
